Isoleucine Biosynthesis (SMP0399668)

Organism: Providencia stuartii ATCC 25827
Category: Metabolite Pathway / Metabolic
Propagated by homology from SMP0000838

Reactions among these elements
1.  (2Z)-2-aminobut-2-enoate => 2-iminobutanoate
2. 2-iminobutanoate + Water + Hydrogen Ion => Ammonium + 2-Ketobutyric acid
3. 3-Methyl-2-oxovaleric acid <=> 2-Keto-3-methyl-valerate

Proteins
Cysteine synthase; Adenosylhomocysteinase; Phosphogluconate dehydratase; High-affinity branched-chain amino acid transport ATP-binding protein livG; Amino acid transporter

Genes in the diagram
ilvB

Compounds and other labels in the diagram
 (2Z)-2-aminobut-2-enoate; (R) 2,3-Dihydroxy-3-methylvalerate; (S)-2-Aceto-2-hydroxybutanoic acid; 2-iminobutanoate; 2-Keto-3-methyl-valerate; 2-Ketobutyric acid; 3-Methyl-2-oxovaleric acid; Adenosine diphosphate; Adenosine triphosphate; Amino acid; Ammonium; Carbon dioxide; Hydrogen Ion; L-Glutamic acid; L-Isoleucine; L-Threonine; NADP; NADPH; Oxoglutaric acid; Phosphate; Protein; Pyruvic acid; Sodium; Water

Summary
Isoleucine biosynthesis begins with L-threonine from the threonine biosynthesis pathway. L-threonine interacts with threonine dehydratase biosynthetic releasing water, a hydrogen ion and (2Z)-2-aminobut-2-enoate. The latter is isomerized into a 2-iminobutanoate which interacts with water and a hydrogen ion spontaneously, resulting in the release of ammonium and 2-ketobutyric acid. 2-ketobutyric acid reacts with pyruvic acid and hydrogen ions through an acetohydroxybutanoate synthase / acetolactate synthase 2 resulting in carbon dioxide and (S)-2-Aceto-2-hydroxybutanoic acid. (S)-2-Aceto-2-hydroxybutanoic acid is reduced by an NADPH driven acetohydroxy acid isomeroreductase releasing NADP and acetohydroxy acid isomeroreductase. The latter compound is dehydrated by a dihydroxy acid dehydratase resulting in 3-methyl-2-oxovaleric acid. This compound reacts in a reversible reaction with L-glutamic acid through a Branched-chain-amino-acid aminotransferase resulting in oxoglutaric acid and L-isoleucine. L-isoleucine can also be transported into the cytoplasm through two different methods: a branched chain amino acid ABC transporter or a branched chain amino acid transporter BrnQy.